L-arginine biosynthesis in Nonomuraea jabiensis

Class: Amino-acid biosynthesis. Proteins placed by automatic annotation (unreviewed entries).

Sub-pathway: N(2)-acetyl-L-ornithine from L-glutamate
Step 1 of 4: amino-acid N-acetyltransferase (EC 2.3.1.1); glutamate N-acetyltransferase (EC 2.3.1.35). Genes: argJ (HD596_010791, A0A7W9GHR8)
  L-glutamate + acetyl-CoA = N-acetyl-L-glutamate + CoA + H(+) [RHEA:24292]
  N(2)-acetyl-L-ornithine + L-glutamate = N-acetyl-L-glutamate + L-ornithine [RHEA:15349]
Step 2 of 4: acetylglutamate kinase (EC 2.7.2.8). Genes: argB (HD596_010790, A0A7W9LHJ6)
  N-acetyl-L-glutamate + ATP = N-acetyl-L-glutamyl 5-phosphate + ADP [RHEA:14629]
Step 3 of 4: N-acetyl-gamma-glutamyl-phosphate reductase (EC 1.2.1.38). Genes: argC (HD596_010792, A0A7W9GHY7)
  N-acetyl-L-glutamate 5-semialdehyde + phosphate + NADP(+) = N-acetyl-L-glutamyl 5-phosphate + NADPH + H(+) [RHEA:21588]
Step 4 of 4: acetylornithine transaminase (EC 2.6.1.11). Genes: argD (HD596_010789, A0A7W9LHL9)
  N(2)-acetyl-L-ornithine + 2-oxoglutarate = N-acetyl-L-glutamate 5-semialdehyde + L-glutamate [RHEA:18049]

Sub-pathway: carbamoyl phosphate from bicarbonate
Step 1 of 1: carbamoyl-phosphate synthase (glutamine-hydrolyzing) (EC 6.3.5.5). Genes: carA (HD596_006453, A0A7W9LDD3)
  hydrogencarbonate + L-glutamine + 2 ATP + H2O = carbamoyl phosphate + L-glutamate + 2 ADP + phosphate + 2 H(+) [RHEA:18633]
  L-glutamine + H2O = L-glutamate + NH4(+) [RHEA:15889]
Step 1 of 1: carbamoyl-phosphate synthase (glutamine-hydrolyzing) (EC 6.3.5.5); carbamoyl-phosphate synthase (ammonia) (EC 6.3.4.16). Genes: carB (HD596_006454, A0A7W9LDK6)
  hydrogencarbonate + L-glutamine + 2 ATP + H2O = carbamoyl phosphate + L-glutamate + 2 ADP + phosphate + 2 H(+) [RHEA:18633]
  hydrogencarbonate + NH4(+) + 2 ATP = carbamoyl phosphate + 2 ADP + phosphate + 2 H(+) [RHEA:18029]

Sub-pathway: L-arginine from L-ornithine and carbamoyl phosphate
Step 2 of 3: argininosuccinate synthase (EC 6.3.4.5). Genes: argG (HD596_002598, A0A7W9L9S3), argG (HD596_010786, A0A7W9LHJ9)
  L-citrulline + L-aspartate + ATP = 2-(N(omega)-L-arginino)succinate + AMP + diphosphate + H(+) [RHEA:10932]
Step 3 of 3: argininosuccinate lyase (EC 4.3.2.1). Genes: argH (HD596_010785, A0A7W9GHR6)
  2-(N(omega)-L-arginino)succinate = fumarate + L-arginine [RHEA:24020]

Not placed at a step:
Other members. Genes: HD596_006996 (A0A7W9GAJ2), argR (HD596_010787, A0A7W9LHI2)
